Organism: Fregetta grallaria. Proteins placed by automatic annotation (unreviewed entries).

Sub-pathway: D-glyceraldehyde 3-phosphate and glycerone phosphate from D-glucose
Step 1 of 4: hexokinase (EC 2.7.1.1); glucokinase (EC 2.7.1.2). Genes: Hk1 (FREGRA_R04544, A0A7L3YJ22), Hk2_1 (FREGRA_R13927, A0A7L3Z9J5)
  D-glucose + ATP = D-glucose 6-phosphate + ADP + H(+) [RHEA:17825]
  a D-hexose + ATP = a D-hexose 6-phosphate + ADP + H(+) [RHEA:22740]
  D-fructose + ATP = D-fructose 6-phosphate + ADP + H(+) [RHEA:16125]
Step 1 of 4: hexokinase (EC 2.7.1.1); glucokinase (EC 2.7.1.2); mannokinase (EC 2.7.1.7). Genes: Hk2_0 (FREGRA_R07779, A0A7L3Z0Q4), Gck (FREGRA_R08722, A0A7L3ZFD6)
  D-glucose + ATP = D-glucose 6-phosphate + ADP + H(+) [RHEA:17825]
  a D-hexose + ATP = a D-hexose 6-phosphate + ADP + H(+) [RHEA:22740]
  D-fructose + ATP = D-fructose 6-phosphate + ADP + H(+) [RHEA:16125]
  D-mannose + ATP = D-mannose 6-phosphate + ADP + H(+) [RHEA:11028]
Step 2 of 4: glucose-6-phosphate isomerase (EC 5.3.1.9). Genes: Gpi (FREGRA_R04887, A0A7L3YEY1)
  alpha-D-glucose 6-phosphate = beta-D-fructose 6-phosphate [RHEA:11816]
Step 3 of 4: 6-phosphofructokinase (EC 2.7.1.11). Genes: Pfkl_1 (FREGRA_R10286, A0A7L3YCG5), Pfkp (FREGRA_R09628, A0A7L3Z3E9), Pfkm (FREGRA_R10232, A0A7L3ZAQ0)
  beta-D-fructose 6-phosphate + ATP = beta-D-fructose 1,6-bisphosphate + ADP + H(+) [RHEA:16109]
Step 4 of 4: fructose-bisphosphate aldolase (EC 4.1.2.13). Genes: Aldoc (FREGRA_R01645, A0A7L3YF36), Aldob (FREGRA_R00891, A0A7L3Z655), Aldoa (FREGRA_R05673, A0A7L3ZIS5)
  beta-D-fructose 1,6-bisphosphate = D-glyceraldehyde 3-phosphate + dihydroxyacetone phosphate [RHEA:14729]

Sub-pathway: D-glyceraldehyde 3-phosphate from glycerone phosphate
Step 1 of 1: triose-phosphate isomerase (EC 5.3.1.1); methylglyoxal synthase (EC 4.2.3.3). Genes: Tpi1 (FREGRA_R01760, A0A7L3YYY3)
  D-glyceraldehyde 3-phosphate = dihydroxyacetone phosphate [RHEA:18585]
  dihydroxyacetone phosphate = methylglyoxal + phosphate [RHEA:17937]

Sub-pathway: pyruvate from D-glyceraldehyde 3-phosphate
Step 1 of 5: glyceraldehyde-3-phosphate dehydrogenase (phosphorylating) (EC 1.2.1.12); glyceraldehyde-3-phosphate dehydrogenase (NAD(P)(+)) (phosphorylating) (EC 1.2.1.59). Genes: Gapdh (FREGRA_R03543, A0A7L3Z4G4)
  D-glyceraldehyde 3-phosphate + phosphate + NAD(+) = (2R)-3-phospho-glyceroyl phosphate + NADH + H(+) [RHEA:10300]
  S-nitroso-L-cysteinyl-[GAPDH] + L-cysteinyl-[protein] = L-cysteinyl-[GAPDH] + S-nitroso-L-cysteinyl-[protein] [RHEA:66684]
Step 2 of 5: phosphoglycerate kinase (EC 2.7.2.3). Genes: Pgk (FREGRA_R03806, A0A7L3YZL4)
  (2R)-3-phosphoglycerate + ATP = (2R)-3-phospho-glyceroyl phosphate + ADP [RHEA:14801]
Step 4 of 5: phosphopyruvate hydratase (EC 4.2.1.11). Genes: Eno1 (FREGRA_R06681, A0A7L3YKM1)
  (2R)-2-phosphoglycerate = phosphoenolpyruvate + H2O [RHEA:10164]
Step 5 of 5: pyruvate kinase (EC 2.7.1.40). Genes: Pkm (FREGRA_R03104, A0A7L3YFN7)
  pyruvate + ATP = phosphoenolpyruvate + ADP + H(+) [RHEA:18157]

Not placed at a step:
Other members. Genes: Eno4 (FREGRA_R04970, A0A7L3YK30), Eno2 (FREGRA_R01761, A0A7L3Z1R4)

Pathway: glycolysis (carbohydrate degradation) in Fregetta grallaria.
